Pentose phosphate pathway - Nicrophorus vespilloides (burying beetle)
KEGG pathway nvl00030
Organism: Nicrophorus vespilloides (burying beetle) (Eukaryotes > Animals > Insects > Coleoptera)
Projected from a reference pathway through KEGG orthologs, so not all of it need apply to this organism.
Class: Metabolism > Carbohydrate metabolism

## Pentose phosphate pathway (Pentose phosphate cycle) (module M00004, complete in this genome)
1) beta-D-Glucose 6-phosphate => D-Glucono-1,5-lactone 6-phosphate. beta-D-Glucose 6-phosphate + NADP+ <=> D-Glucono-1,5-lactone 6-phosphate + NADPH + H+ (R02736, EC 1.1.1.363, 1.1.1.49). Catalysed by glucose-6-phosphate 1-dehydrogenase: Zw (108556605). Alternatively: beta-D-Glucose 6-phosphate + NAD+ <=> D-Glucono-1,5-lactone 6-phosphate + NADH + H+ (R10907, EC 1.1.1.363). Catalysed by glucose-6-phosphate 1-dehydrogenase: Zw.
2) D-Glucono-1,5-lactone 6-phosphate => 6-Phospho-D-gluconate. D-Glucono-1,5-lactone 6-phosphate + H2O <=> 6-Phospho-D-gluconate (R02035, EC 3.1.1.31). Catalysed by 6-phosphogluconolactonase: 108558227.
3) 6-Phospho-D-gluconate => D-Ribulose 5-phosphate. 6-Phospho-D-gluconate + NADP+ <=> D-Ribulose 5-phosphate + CO2 + NADPH + H+ (R01528, EC 1.1.1.44). Catalysed by 6-phosphogluconate dehydrogenase: 108562864. Alternatively: 6-Phospho-D-gluconate + NAD+ <=> D-Ribulose 5-phosphate + CO2 + NADH + H+ (R10221, EC 1.1.1.343). Catalysed by 6-phosphogluconate dehydrogenase: 108562864.
4) D-Ribulose 5-phosphate <=> D-Xylulose 5-phosphate (R01529, EC 5.1.3.1). Catalysed by ribulose-phosphate 3-epimerase: Rpe (108562179).
5) From the product of step 3: D-Ribulose 5-phosphate <=> D-Ribose 5-phosphate. D-Ribose 5-phosphate <=> D-Ribulose 5-phosphate (R01056, EC 5.3.1.6). Catalysed by ribose 5-phosphate isomerase A: 108564124.
6) D-Ribose 5-phosphate + D-Xylulose 5-phosphate <=> Sedoheptulose 7-phosphate + D-Glyceraldehyde 3-phosphate. Sedoheptulose 7-phosphate + D-Glyceraldehyde 3-phosphate <=> D-Ribose 5-phosphate + D-Xylulose 5-phosphate (R01641, EC 2.2.1.1). Catalysed by transketolase: 108566694.
7) Sedoheptulose 7-phosphate + D-Glyceraldehyde 3-phosphate <=> D-Erythrose 4-phosphate + D-Fructose 6-phosphate (R08575, EC 2.2.1.2). Catalysed by transaldolase: 108559888.
8) D-Erythrose 4-phosphate + D-Xylulose 5-phosphate <=> D-Fructose 6-phosphate + D-Glyceraldehyde 3-phosphate. D-Fructose 6-phosphate + D-Glyceraldehyde 3-phosphate <=> D-Erythrose 4-phosphate + D-Xylulose 5-phosphate (R01067, EC 2.2.1.1). Catalysed by transketolase: 108566694.
9) D-Fructose 6-phosphate <=> alpha-D-Glucose 6-phosphate. alpha-D-Glucose 6-phosphate <=> D-Fructose 6-phosphate (R13199, EC 5.3.1.9). Catalysed by glucose-6-phosphate isomerase: 108560524.
10) alpha-D-Glucose 6-phosphate <=> beta-D-Glucose 6-phosphate (R02739, EC 5.3.1.9). Catalysed by glucose-6-phosphate isomerase: 108560524.

## Further reactions
* D-Fructose 6-phosphate => D-Fructose 1,6-bisphosphate. ATP + D-Fructose 6-phosphate <=> ADP + D-Fructose 1,6-bisphosphate (R00756, EC 2.7.1.11). Catalysed by 6-phosphofructokinase 1: 108565734.
* D-Fructose 1,6-bisphosphate <=> D-Glyceraldehyde 3-phosphate. D-Fructose 1,6-bisphosphate <=> Glycerone phosphate + D-Glyceraldehyde 3-phosphate (R01068, EC 4.1.2.13). Catalysed by fructose-bisphosphate aldolase, class I: 108568540.
* D-Ribose 5-phosphate <=> 5-Phospho-alpha-D-ribose 1-diphosphate. ATP + D-Ribose 5-phosphate <=> AMP + 5-Phospho-alpha-D-ribose 1-diphosphate (R01049, EC 2.7.6.1). Catalysed by ribose-phosphate pyrophosphokinase: Prps (108560593).
* D-Fructose 1,6-bisphosphate => D-Fructose 6-phosphate. D-Fructose 1,6-bisphosphate + H2O <=> D-Fructose 6-phosphate + Orthophosphate (R00762, EC 3.1.3.11). Catalysed by fructose-1,6-bisphosphatase I: 108558366.
* alpha-D-Glucose 6-phosphate <=> beta-D-Fructose 6-phosphate (R02740, EC 5.3.1.9). Catalysed by glucose-6-phosphate isomerase: 108560524.
* D-Glycerate => 2-Phospho-D-glycerate. D-Glycerate + ATP <=> 2-Phospho-D-glycerate + ADP (R08572, EC 2.7.1.165). Catalysed by glycerate 2-kinase: 108565465.
* D-Glucose => D-Glucono-1,5-lactone. D-Glucose + Quinone <=> D-Glucono-1,5-lactone + Hydroquinone (R00305, EC 1.1.5.9). Catalysed by glucose 1-dehydrogenase (FAD, quinone): 108561769, 108568493.
* D-Glucono-1,5-lactone => D-Gluconic acid. D-Glucono-1,5-lactone + H2O <=> D-Gluconic acid (R01519, EC 3.1.1.17). Catalysed by gluconolactonase: 108568659, 108568681, 108568693.
* D-Ribose <=> D-Ribose 5-phosphate. ATP + D-Ribose <=> ADP + D-Ribose 5-phosphate (R01051, EC 2.7.1.15). Catalysed by ribokinase: 108567005.
* alpha-D-Ribose 1-phosphate <=> D-Ribose 5-phosphate (R01057, EC 5.4.2.2, 5.4.2.7). Catalysed by phosphoglucomutase: Pgm1 (108569356); phosphoglucomutase / phosphopentomutase: 108566414.
* Sedoheptulose => Sedoheptulose 7-phosphate. ATP + Sedoheptulose <=> ADP + Sedoheptulose 7-phosphate (R01844, EC 2.7.1.14). Catalysed by sedoheptulokinase: 108566426.
* 2-Deoxy-D-ribose 1-phosphate <=> 2-Deoxy-D-ribose 5-phosphate (R02749, EC 5.4.2.7). Catalysed by phosphoglucomutase / phosphopentomutase: 108566414.
* 2-Deoxy-D-ribose 5-phosphate <=> D-Glyceraldehyde 3-phosphate. 2-Deoxy-D-ribose 5-phosphate <=> D-Glyceraldehyde 3-phosphate + Acetaldehyde (R01066, EC 4.1.2.4). Catalysed by deoxyribose-phosphate aldolase: 108568185.
* Deoxyribose <=> 2-Deoxy-D-ribose 5-phosphate. 2-Deoxy-D-ribose 5-phosphate + ADP <=> Deoxyribose + ATP (R02750, EC 2.7.1.15). Catalysed by ribokinase: 108567005.

## Modules complete in this genome
* Pentose phosphate pathway (Pentose phosphate cycle) (M00004)
* PRPP biosynthesis, ribose-5P => PRPP (M00005)
* Pentose phosphate pathway, oxidative phase, glucose-6P => ribulose-5P (M00006)
* Pentose phosphate pathway, non-oxidative phase, fructose-6P => ribose-5P (M00007)
